Pathway: Cyanoamino acid metabolism - Shewanella sedimentimangrovi
KEGG pathway ssem00460
Organism: Shewanella sedimentimangrovi (Prokaryotes > Bacteria > other Gammaproteobacteria > Shewanella)
Genes are placed on KEGG's reference pathway by orthology. The organism may not use every step.
Class: Metabolism > Metabolism of other amino acids

## Reactions
* L-Asparagine => L-Aspartate. L-Asparagine + H2O <=> L-Aspartate + Ammonia (R00485, EC 3.5.1.1). Catalysed by L-asparaginase: ansA (JYB85_09245); L-asparaginase / beta-aspartyl-peptidase: JYB85_09845.
* 3-Cyano-L-alanine => gamma-Glutamyl-beta-cyanoalanine. 3-Cyano-L-alanine + L-Glutamate <=> gamma-Glutamyl-beta-cyanoalanine + H2O (R03970, EC 2.3.2.2). Catalysed by gamma-glutamyltranspeptidase / glutathione hydrolase: ggt (JYB85_07385), ggt (JYB85_15040).
* 3-Aminopropiononitrile => gamma-Glutamyl-beta-aminopropiononitrile. 3-Aminopropiononitrile + L-Glutamate <=> gamma-Glutamyl-beta-aminopropiononitrile + H2O (R03971, EC 2.3.2.2). Catalysed by gamma-glutamyltranspeptidase / glutathione hydrolase: ggt.
* Dhurrin => (S)-4-Hydroxymandelonitrile. Dhurrin + H2O <=> (S)-4-Hydroxymandelonitrile + beta-D-Glucose (R10035, EC 3.2.1.21). Catalysed by beta-glucosidase: JYB85_06065; beta-glucosidase: JYB85_06055.
* Glycine <=> L-Serine. 5,10-Methylenetetrahydrofolate + Glycine + H2O <=> Tetrahydrofolate + L-Serine (R00945, EC 2.1.2.1). Catalysed by glycine hydroxymethyltransferase: JYB85_04835.
* Prunasin => Mandelonitrile. Prunasin + H2O <=> Mandelonitrile + D-Glucose (R02558, EC 3.2.1.21). Catalysed by beta-glucosidase: JYB85_06065; beta-glucosidase: JYB85_06055.
* Amygdalin => Prunasin. Prunasin + D-Glucose <=> Amygdalin + H2O (R02985, EC 3.2.1.21). Catalysed by beta-glucosidase: JYB85_06065; beta-glucosidase: JYB85_06055.
* Lotaustralin => (2R)-2-Hydroxy-2-methylbutanenitrile. Lotaustralin + H2O <=> (2R)-2-Hydroxy-2-methylbutanenitrile + beta-D-Glucose (R10039, EC 3.2.1.21). Catalysed by beta-glucosidase: JYB85_06065; beta-glucosidase: JYB85_06055.
* Linamarin => Acetone cyanohydrin. Linamarin + H2O <=> Acetone cyanohydrin + beta-D-Glucose (R10040, EC 3.2.1.21). Catalysed by beta-glucosidase: JYB85_06065; beta-glucosidase: JYB85_06055.

## Compounds on the reference map, across all species
Ammonia; Glycine; L-Aspartate; L-Serine; L-Phenylalanine; L-Tyrosine; L-Cysteine; L-Asparagine; L-Valine; Glutamate; L-Isoleucine; Formamide; Mandelonitrile; Prunasin; Hydrogen cyanide; Alanine; Linamarin; 3-Cyano-L-alanine; Acetone cyanohydrin; N-Hydroxy-L-tyrosine; (E)-2-Methylpropanal oxime; (S)-4-Hydroxymandelonitrile; (E)-4-Hydroxyphenylacetaldoxime; Dhurrin; 3-Aminopropiononitrile; gamma-Glutamyl-beta-cyanoalanine; alpha-Aminopropiononitrile; gamma-Amino-gamma-cyanobutanoate; gamma-Glutamyl-beta-aminopropiononitrile; Amygdalin; Lotaustralin; N,N-Dihydroxy-L-tyrosine; Phenylacetonitrile; (Z)-Phenylacetaldehyde oxime; (2R)-2-Hydroxy-2-methylbutanenitrile; (E)-2-Methylbutanal oxime; N-Hydroxy-L-phenylalanine; (E)-Phenylacetaldoxime; N,N-Dihydroxy-L-phenylalanine; N-Hydroxy-L-isoleucine; N,N-Dihydroxy-L-isoleucine; (Z)-2-Methylbutanal oxime; N-Hydroxy-L-valine; N,N-Dihydroxy-L-valine; (Z)-2-Methylpropanal oxime

## Related pathways
* Alanine, aspartate and glutamate metabolism; Glycine, serine and threonine metabolism; Cysteine and methionine metabolism; Valine, leucine and isoleucine biosynthesis; Tyrosine metabolism; Phenylalanine metabolism; beta-Alanine metabolism; Selenocompound metabolism; D-Amino acid metabolism; Glutathione metabolism; Nitrogen metabolism
